# External stimuli response > drought > stomatal closure signalling > histone methylase (CAU1/PRMT5)

Organism: Erigeron canadensis
Source: MapMan bin assignment (PLAZA 5.0)

Genes assigned to this bin (1):
- ECA240G2540

Identifier: 26.5.1.1
Parent bin: External stimuli response > drought > stomatal closure signalling
